# Chromatin organisation > nucleosome remodeling > other chromatin remodeling activities > SSO1653-like group

Organism: Medicago truncatula
Source: MapMan bin assignment (PLAZA 5.0)

Chromatin organisation > nucleosome remodeling > other chromatin remodeling activities > SSO1653-like group > chromatin remodeling factor (SHPRH) (1):
Medtr5g067980

Chromatin organisation > nucleosome remodeling > other chromatin remodeling activities > SSO1653-like group > chromatin remodeling factor (Mot1) (1):
Medtr4g035100

Chromatin organisation > nucleosome remodeling > other chromatin remodeling activities > SSO1653-like group > chromatin remodeling factor (ERCC6) (4):
- Medtr1g069755
- Medtr4g078460
- Medtr4g078495
- Medtr8g094070

Identifier: 12.4.8.2
Parent bin: Chromatin organisation > nucleosome remodeling > other chromatin remodeling activities
Child terms with annotated genes: Chromatin organisation > nucleosome remodeling > other chromatin remodeling activities > SSO1653-like group > chromatin remodeling factor (SHPRH) (1); Chromatin organisation > nucleosome remodeling > other chromatin remodeling activities > SSO1653-like group > chromatin remodeling factor (Mot1) (1); Chromatin organisation > nucleosome remodeling > other chromatin remodeling activities > SSO1653-like group > chromatin remodeling factor (ERCC6) (4)
